# Cell cycle organisation > DNA replication > elongation > DNA polymerase alpha complex > primase component POLA4

Organism: Brachypodium distachyon
Source: MapMan bin assignment (PLAZA 5.0)

Genes assigned to this bin (2):
- LOC100835644 (DNA primase small subunit)
- LOC100824089 (DNA primase small subunit-like)

Identifier: 13.2.3.1.4
Parent bin: Cell cycle organisation > DNA replication > elongation > DNA polymerase alpha complex
